Organism: Rubritalea profundi. Proteins placed by automatic annotation (unreviewed entries).

Member: enoyl-[acyl-carrier-protein] reductase (NADH) (EC 1.3.1.9); trans-2-enoyl-CoA reductase (NAD(+)) (EC 1.3.1.44). Genes: fabV (BSZ32_02055, A0A2S7TXE1)
  a 2,3-saturated acyl-[ACP] + NAD(+) = a (2E)-enoyl-[ACP] + NADH + H(+) [RHEA:10240]
  a 2,3-saturated acyl-CoA + NAD(+) = a (2E)-enoyl-CoA + NADH + H(+) [RHEA:18177]
Member: beta-ketoacyl-[acyl-carrier-protein] synthase III (EC 2.3.1.180). Genes: fabH (BSZ32_16850, A0A2S7U5X9)
  malonyl-[ACP] + acetyl-CoA + H(+) = 3-oxobutanoyl-[ACP] + CO2 + CoA [RHEA:12080]
Member: 3-oxoacyl-[acyl-carrier-protein] reductase (EC 1.1.1.100). Genes: BSZ32_16110 (A0A2S7U4A6)
  a (3R)-hydroxyacyl-[ACP] + NADP(+) = a 3-oxoacyl-[ACP] + NADPH + H(+) [RHEA:17397]
Member: beta-ketoacyl-[acyl-carrier-protein] synthase I (EC 2.3.1.41); beta-ketoacyl-[acyl-carrier-protein] synthase II (EC 2.3.1.179). Genes: BSZ32_15855 (A0A2S7U458)
  a fatty acyl-[ACP] + malonyl-[ACP] + H(+) = a 3-oxoacyl-[ACP] + holo-[ACP] + CO2 [RHEA:22836]
  (9Z)-hexadecenoyl-[ACP] + malonyl-[ACP] + H(+) = 3-oxo-(11Z)-octadecenoyl-[ACP] + holo-[ACP] + CO2 [RHEA:55040]
Other members. Genes: BSZ32_07995 (A0A2S7U1S2), acpP (BSZ32_17660, A0A2S7U538)

Pathway: fatty acid biosynthesis (lipid metabolism) in Rubritalea profundi.
